EMBL GEMs Psychroflexus sediminis DSM 19803: Glutamate metabolism
Organism: Psychroflexus sediminis DSM 19803
7 reactions and 8 genes.
The model file names no subsystems; reactions are grouped by the subsystem or pathway that their identifiers have in BiGG, VMH, KEGG or MetaCyc, so a group may be only a fragment of its pathway.

1. Glutaminase, EC 6.3.5.5
   L-Glutamine + H2O => L-Glutamate + Ammonium  (periplasm)
   Genes: WP_093368400.1

2. Glutamine synthetase, EC 6.3.1.2
   ATP + L-Glutamate + Ammonium => ADP + L-Glutamine + H+ + Phosphate  (cytosol)
   Genes: WP_093368640.1

3. Glutaminase, EC 6.3.5.5
   L-Glutamine + H2O => L-Glutamate + Ammonium  (cytosol)
   Genes: WP_093366354.1

4. Glutamate Decarboxylase, EC 4.1.1.15
   L-Glutamate + H+ => 4-Aminobutanoate + CO2  (cytosol)
   Genes: WP_093365415.1

5. Glutamate dehydrogenase  NAD, EC 1.4.1.4
   L-Glutamate + H2O + NAD+ => 2-Oxoglutarate + H+ + NADH + Ammonium  (cytosol)
   Genes: WP_093368081.1

6. Glutamate dehydrogenase (NADP), EC 1.4.1.4
   L-Glutamate + H2O + NADP+ <=> 2-Oxoglutarate + H+ + NADPH + Ammonium  (cytosol)
   Genes: WP_093365378.1 or WP_093368081.1

7. Glutamate synthase (NADPH), EC 1.4.1.13
   2-Oxoglutarate + L-Glutamine + H+ + NADPH => 2 L-Glutamate + NADP+  (cytosol)
   Genes: WP_093368545.1 and WP_093368547.1

Genes: WP_093368640.1, WP_093365415.1, WP_093368081.1, WP_093365378.1, WP_093366354.1, WP_093368400.1, WP_093368545.1, WP_093368547.1